# Lipid metabolism > fatty acid biosynthesis > endoplasmic reticulum-localized fatty acid elongase (FAE) system > fatty acid elongation complex > condensing enzyme activities

Organism: Eucalyptus grandis
Source: MapMan bin assignment (PLAZA 5.0)

Lipid metabolism > fatty acid biosynthesis > endoplasmic reticulum-localized fatty acid elongase (FAE) system > fatty acid elongation complex > condensing enzyme activities > 3-ketoacyl-CoA synthase (KCS) (24):
Eucgr.D00054, Eucgr.H00229, LOC104414601, LOC104415625, LOC104416122, LOC104416123, LOC104417518, LOC104418843, LOC104421845, LOC104422531, LOC104427359, LOC104432778, LOC104437072, LOC104437944, LOC104438492, LOC104440638, LOC104442398, LOC104451958, LOC104453799, LOC104454464, LOC104456147, LOC104456148, LOC104456149, LOC104456150

Lipid metabolism > fatty acid biosynthesis > endoplasmic reticulum-localized fatty acid elongase (FAE) system > fatty acid elongation complex > condensing enzyme activities > condensing enzyme (ELO) (3):
- LOC104419955 (elongation of fatty acids protein 3-like)
- LOC104420863 (elongation of fatty acids protein 3-like)
- LOC104457215 (elongation of fatty acids protein 3-like)

Identifier: 5.1.6.1.4
Parent bin: Lipid metabolism > fatty acid biosynthesis > endoplasmic reticulum-localized fatty acid elongase (FAE) system > fatty acid elongation complex
Child terms with annotated genes: Lipid metabolism > fatty acid biosynthesis > endoplasmic reticulum-localized fatty acid elongase (FAE) system > fatty acid elongation complex > condensing enzyme activities > 3-ketoacyl-CoA synthase (KCS) (24); Lipid metabolism > fatty acid biosynthesis > endoplasmic reticulum-localized fatty acid elongase (FAE) system > fatty acid elongation complex > condensing enzyme activities > condensing enzyme (ELO) (3)
